Organism: Salegentibacter flavus. Proteins placed by automatic annotation (unreviewed entries).

Sub-pathway: D-glyceraldehyde 3-phosphate and beta-D-fructose 6-phosphate from D-ribose 5-phosphate and D-xylulose 5-phosphate (non-oxidative stage)
Step 2 of 3: transaldolase (EC 2.2.1.2). Genes: tal (SAMN05660413_03300, A0A1I5DEF5)
  D-sedoheptulose 7-phosphate + D-glyceraldehyde 3-phosphate = D-erythrose 4-phosphate + beta-D-fructose 6-phosphate [RHEA:17053]

Sub-pathway: D-ribulose 5-phosphate from D-glucose 6-phosphate (oxidative stage)
Step 3 of 3: phosphogluconate dehydrogenase (NADP(+)-dependent, decarboxylating) (EC 1.1.1.44). Genes: SAMN05660413_02887 (A0A1I5CK92)
  6-phospho-D-gluconate + NADP(+) = D-ribulose 5-phosphate + CO2 + NADPH [RHEA:10116]

Pathway: pentose phosphate pathway (carbohydrate degradation) in Salegentibacter flavus.
